# RNA processing > pre-mRNA splicing > U2-type-intron-specific major spliceosome > U2 small nuclear ribonucleoprotein particle (snRNP) > U2AF pre-RNA splicing auxiliary factor heterodimer > small subunit U2AF1/U2AF35

Organism: Setaria italica
Source: MapMan bin assignment (PLAZA 5.0)

Genes assigned to this bin (4):
- Seita.6G010500
- Seita.3G146200
- Seita.2G255600
- Seita.5G263400

Identifier: 16.2.1.2.11.1
Parent bin: RNA processing > pre-mRNA splicing > U2-type-intron-specific major spliceosome > U2 small nuclear ribonucleoprotein particle (snRNP) > U2AF pre-RNA splicing auxiliary factor heterodimer
